A KEGG organism pathway
Organism: Luteimonas granuli (Prokaryotes > Bacteria > other Gammaproteobacteria > Luteimonas)
Projected from a reference pathway through KEGG orthologs, so not all of it need apply to this organism.
Only part of this genome's gene assignments is listed here.

## Reactions
2-Methoxy-6-all-trans-polyprenyl-1,4-benzoquinol => 5-Methoxy-2-methyl-3-(all-trans-polyprenyl)benzene-1,4-diol. S-Adenosyl-L-methionine + 2-Methoxy-6-all-trans-polyprenyl-1,4-benzoquinol <=> S-Adenosyl-L-homocysteine + 5-Methoxy-2-methyl-3-(all-trans-polyprenyl)benzene-1,4-diol (R09737, EC 2.1.1.201). Catalysed by demethylmenaquinone methyltransferase / 2-methoxy-6-polyprenyl-1,4-benzoquinol methylase: ubiE (FPZ22_08695).
Demethylmenaquinol => Menaquinol. Demethylmenaquinol + S-Adenosyl-L-methionine <=> Menaquinol + S-Adenosyl-L-homocysteine (R09736, EC 2.1.1.163). Catalysed by demethylmenaquinone methyltransferase / 2-methoxy-6-polyprenyl-1,4-benzoquinol methylase: ubiE.
Chorismate <=> 4-Hydroxybenzoate. 4-Hydroxybenzoate + Pyruvate <=> Chorismate (R01302, EC 4.1.3.40). Catalysed by chorismate lyase / 3-hydroxybenzoate synthase: FPZ22_08045.
2-Polyprenyl-6-methoxyphenol => 2-Methoxy-6-all-trans-polyprenyl-1,4-benzoquinol. 2-Polyprenyl-6-methoxyphenol + Oxygen <=> 2-Methoxy-6-all-trans-polyprenyl-1,4-benzoquinol + H2O (R12658, EC 1.14.13.-). Catalysed by 2-octaprenyl-6-methoxyphenol hydroxylase: ubiH (FPZ22_10425).
5-Methoxy-2-methyl-3-(all-trans-polyprenyl)benzene-1,4-diol => 3-Demethylubiquinol. 5-Methoxy-2-methyl-3-(all-trans-polyprenyl)benzene-1,4-diol + Reduced acceptor + Oxygen <=> 3-Demethylubiquinol + Acceptor + H2O (R12067, EC 1.14.99.60). Catalysed by 3-demethoxyubiquinol 3-hydroxylase: coq7 (FPZ22_05205).
Phylloquinone => Phylloquinol. Phylloquinone + NADH + H+ <=> Phylloquinol + NAD+ (R03816, EC 1.6.5.2). Catalysed by NAD(P)H dehydrogenase (quinone): wrbA (FPZ22_10570).
Links 2-Polyprenyl-3-methyl-6-methoxy-1,4-benzoquinone and 2-Polyprenyl-3-methyl-5-hydroxy-6-methoxy-1,4-benzoquinone. 2-Polyprenyl-3-methyl-6-methoxy-1,4-benzoquinone + Reduced acceptor + Oxygen <=> 2-Polyprenyl-3-methyl-5-hydroxy-6-methoxy-1,4-benzoquinone + Acceptor + H2O (R08775, EC 1.14.13.-). Catalysed by 3-demethoxyubiquinol 3-hydroxylase: coq7.
Menaquinone => Menaquinol. Menaquinone + H+ + NADH <=> Menaquinol + NAD+ (R02964, EC 1.6.5.2). Catalysed by NAD(P)H dehydrogenase (quinone): wrbA.
3-(4-Hydroxyphenyl)pyruvate => Homogentisate. 3-(4-Hydroxyphenyl)pyruvate + Oxygen <=> Homogentisate + CO2 (R02521, EC 1.13.11.27). Catalysed by 4-hydroxyphenylpyruvate dioxygenase: hppD (FPZ22_09055).
2-Polyprenyl-6-methoxyphenol + Oxygen <=> 2-Polyprenyl-6-methoxy-1,4-benzoquinone + H2O (R08773, EC 1.14.13.-). Catalysed by 2-octaprenyl-6-methoxyphenol hydroxylase: ubiH.
2-Polyprenyl-6-methoxy-1,4-benzoquinone + S-Adenosyl-L-methionine <=> 2-Polyprenyl-3-methyl-6-methoxy-1,4-benzoquinone + S-Adenosyl-L-homocysteine (R08774). Catalysed by demethylmenaquinone methyltransferase / 2-methoxy-6-polyprenyl-1,4-benzoquinol methylase: ubiE.

This pathway is Ubiquinone and other terpenoid-quinone biosynthesis - Luteimonas granuli.
KEGG pathway lug00130
Class: Metabolism > Metabolism of cofactors and vitamins

Ubiquinone (UQ), also called coenzyme Q, and plastoquinone (PQ) are electron carriers in oxidative phosphorylation and photosynthesis, respectively. The quinoid nucleus of ubiquinone is derived from the shikimate pathway; 4-hydroxybenzoate is directly formed from chorismate in bacteria, while it can be formed from either chorismate or tyrosine in yeast. The following biosynthesis of terpenoid moiety involves reactions of prenylation, decarboxylation, and three hydroxylations alternating with three methylations. The order of these reactions are somewhat different between bacteria and yeast. Phylloquinone (vitamin K1), menaquinone (vitamin K2), and tocopherol (vitamin E) are fat-soluble vitamins. Phylloquinone is a compound present in all photosynthetic plants serving as a cofactor for photosystem I-mediated electron transport. Menaquinone is an obligatory component of the electron-transfer pathway in bacteria.
